# Phytohormone action > signalling peptides > NCRP (non-cysteine-rich-peptide) category > phytosulfokine activity > pythosulfokine peptide receptor (PSKR)

Organism: Oryza sativa ssp. indica
Source: MapMan bin assignment (PLAZA 5.0)

Genes assigned to this bin (4):
- OsR498G0202850700.01
- OsR498G0204364800.01
- OsR498G0409468600.01
- OsR498G0713374900.01

Identifier: 11.10.1.2.2
Parent bin: Phytohormone action > signalling peptides > NCRP (non-cysteine-rich-peptide) category > phytosulfokine activity
